Organism: Actinotalea JY-7876, genome GCF_014042015.1 (Actinomycetota); 10 of 11 orthologous groups of one pathway present.

- Cdd, Cytidine deaminase (COG0295; EC 3.5.4.5): H2O74_RS04655 (WP_255491780.1, 136 aa)
- SsnA, Cytosine deaminase (COG0402; EC 3.5.4.1): H2O74_RS03850 (WP_182113206.1, 449 aa), H2O74_RS03870 (WP_182113210.1, 406 aa)
- Upp, Uracil phosphoribosyltransferase (COG0035; EC 2.4.2.9): H2O74_RS15205 (WP_182112339.1, 211 aa)
- PyrR, Uracil phosphoribosyltransferase (COG2065; EC 2.4.2.9): H2O74_RS08365 (WP_182111174.1, 208 aa)
- Udk, Uridine kinase (COG0572; EC 2.7.1.48): H2O74_RS06730 (WP_182113681.1, 182 aa)
- DeoA, Thymidine phosphorylase (COG0213; EC 2.4.2.4): H2O74_RS04660 (WP_182113346.1, 435 aa)
- NrdB, Ribonucleotide reductase beta subunit (COG0208; EC 1.17.4.1): H2O74_RS15215 (WP_182112341.1, 335 aa)
- NrdA, Ribonucleotide reductase alpha subunit (COG0209; EC 1.17.4.1): H2O74_RS07985 (WP_182113892.1, 971 aa), H2O74_RS15210 (WP_182112340.1, 850 aa)
- Tdk, Thymidine kinase (COG1435; EC 2.7.1.21): H2O74_RS09205 (WP_182111316.1, 215 aa)
- URH1, Pyrimidine-specific ribonucleoside hydrolase (COG1957; EC 3.2.2.8): H2O74_RS03330 (WP_182113119.1, 346 aa)
Not found in this genome: Udp (COG2820)

Pathway or system: Pyrimidine salvage.
